UMP biosynthesis via de novo pathway in Malassezia pachydermatis

Class: Pyrimidine metabolism. Proteins placed by automatic annotation (unreviewed entries).

Sub-pathway: (S)-dihydroorotate from bicarbonate
Step 2 of 3: aspartate carbamoyltransferase (EC 2.1.3.2); carbamoyl-phosphate synthase (glutamine-hydrolyzing) (EC 6.3.5.5); carbamoyl-phosphate synthase (ammonia) (EC 6.3.4.16); glutaminase (EC 3.5.1.2). Genes: Malapachy_2573 (A0A0M8MWE0)
  carbamoyl phosphate + L-aspartate = N-carbamoyl-L-aspartate + phosphate + H(+) [RHEA:20013]
  hydrogencarbonate + L-glutamine + 2 ATP + H2O = carbamoyl phosphate + L-glutamate + 2 ADP + phosphate + 2 H(+) [RHEA:18633]
  hydrogencarbonate + NH4(+) + 2 ATP = carbamoyl phosphate + 2 ADP + phosphate + 2 H(+) [RHEA:18029]
  L-glutamine + H2O = L-glutamate + NH4(+) [RHEA:15889]

Sub-pathway: orotate from (S)-dihydroorotate (quinone route)
Step 1 of 1: dihydroorotate dehydrogenase (quinone) (EC 1.3.5.2). Genes: Malapachy_1145 (A0A0M8MQH6)
  (S)-dihydroorotate + a quinone = orotate + a quinol [RHEA:30187]

Sub-pathway: UMP from orotate
Step 2 of 2: orotidine-5'-phosphate decarboxylase (EC 4.1.1.23). Genes: NTH1 (Malapachy_0665, A0A0M9VPL5)
  orotidine 5'-phosphate + H(+) = UMP + CO2 [RHEA:11596]

Not placed at a step:
Other members. Genes: Malapachy_0810 (A0A0M8MMZ3), Malapachy_3939 (A0A0M8MTI5)
